Protein translocation > nucleus > nucleocytoplasmic transport > nuclear pore complex (NPC) > central subcomplex > nucleoporin (NUP98)
Selaginella moellendorffii, MapMan bin assignment (PLAZA 5.0)

Identifier: 23.5.1.1.6.1
Parent bin: Protein translocation > nucleus > nucleocytoplasmic transport > nuclear pore complex (NPC) > central subcomplex

Genes assigned to this bin (1):
- SMO367G0807
